Pyridoxal 5'-phosphate salvage in Mystacornis crossleyi

Class: Cofactor metabolism. Proteins placed by automatic annotation (unreviewed entries).

Sub-pathway: pyridoxal 5'-phosphate from pyridoxal
Step 1 of 1: pyridoxal kinase (EC 2.7.1.35). Genes: Pdxk (MYSCRO_R02044, A0A7L2S423)
  pyridoxal + ATP = pyridoxal 5'-phosphate + ADP + H(+) [RHEA:10224]
  pyridoxine + ATP = pyridoxine 5'-phosphate + ADP + H(+) [RHEA:25108]
  pyridoxamine + ATP = pyridoxamine 5'-phosphate + ADP + H(+) [RHEA:25104]

Sub-pathway: pyridoxal 5'-phosphate from pyridoxine 5'-phosphate
Step 1 of 1: pyridoxal 5'-phosphate synthase (EC 1.4.3.5). Genes: Pnpo (MYSCRO_R02995, A0A7L2SQW2)
  pyridoxine 5'-phosphate + O2 = pyridoxal 5'-phosphate + H2O2 [RHEA:15149]
  pyridoxamine 5'-phosphate + O2 + H2O = pyridoxal 5'-phosphate + H2O2 + NH4(+) [RHEA:15817]
